Vitamin A metabolism in Bacillus atrophaeus Detrick 3
Subsystem of AGORA2 Bacillus atrophaeus Detrick 3, a genome-scale metabolic model of Bacillus atrophaeus Detrick 3, version 2.01. It holds 4 reactions and 8 genes.

1. Retinol Dehydrogenase (All-Trans) (RDH1), EC 1.1.1.1, 1.1.1.105
   Nicotinamide adenine dinucleotide + All-trans-Retinol <-> proton + Nicotinamide adenine dinucleotide - reduced + All-trans-Retinal  (cytosol)
   Genes: BATRDET3_RS20290 or WP_003327219.1 or WP_003326009.1 or WP_003327930.1 or WP_003327856.1

2. Retinol Isomerase (11-Cis) (RETI1), EC 5.2.1.7
   All-trans-Retinol <-> 11-cis-retinol  (cytosol)
   Genes: tpiA [WP_003326872.1]

3. Long-Chain-Alcohol O-Fatty-Acyltransferase (HMR_6671), EC 2.3.1.75, 2.3.1.76, 2.3.1.135
   Palmitoyl-CoA (n-C16:0CoA) + 11-cis-retinol <-> 11-Cis-Retinyl-Palmitate + Coenzyme A  (cytosol)
   Genes: pta [WP_003326463.1] or BATRDET3_RS10825

4. Acyl-CoA:retinol O-acyltransferase (RTNLAT)
   Acyl coenzyme A + All-trans-Retinol <-> Retinyl Ester + Coenzyme A + proton  (cytosol)
   Genes: BATRDET3_RS10825 or pta [WP_003326463.1]